MapMan bin: Chromatin organisation > DNA methylation > RNA-directed DNA methylation (RdDM) pathway > DNA methylation accessory complex (DDR) > component DMS3
Species: Aquilegia oxysepala
Database: MapMan bin assignment (PLAZA 5.0)
Identifier: 12.5.1.14.2
Parent bin: Chromatin organisation > DNA methylation > RNA-directed DNA methylation (RdDM) pathway > DNA methylation accessory complex (DDR)

Genes assigned to this bin (2):
- Aqoxy5G02855
- Aqoxy7G00072
